NAD biosynthesis in Streptococcus agalactiae 2603VR

Genome GCF_000007265.1 (Bacilli); 3 of 9 orthologous groups present.

- PncB, Nicotinate phosphoribosyltransferase (COG1488; EC 6.3.4.21): SAG_RS04240 (WP_000276183.1, 486 aa)
- NadD, Nicotinate mononucleotide adenylyltransferase (COG1057; EC 2.7.7.18): SAG_RS10920 (WP_001162767.1, 210 aa)
- NadE, NAD+ synthase (COG0171; EC 6.3.1.5): SAG_RS04245 (WP_000174854.1, 273 aa)
Not found in this genome: NadB (COG0029), NadA (COG0379), NadC (COG0157), NadR (COG1056), PncC (COG1546), NadR3 (COG3172)
